L-lysine biosynthesis via DAP pathway in Fructobacillus pseudoficulneus

Class: Amino-acid biosynthesis. Proteins placed by automatic annotation (unreviewed entries).

Sub-pathway: (S)-tetrahydrodipicolinate from L-aspartate
Step 1 of 4: aspartate kinase (EC 2.7.2.4). Genes: FPFC_010930 (A0A3F3GR62)
  L-aspartate + ATP = 4-phospho-L-aspartate + ADP [RHEA:23776]
Step 2 of 4: aspartate-semialdehyde dehydrogenase (EC 1.2.1.11). Genes: asd (FPFC_010890, A0A3F3GR33)
  L-aspartate 4-semialdehyde + phosphate + NADP(+) = 4-phospho-L-aspartate + NADPH + H(+) [RHEA:24284]
Step 3 of 4: 4-hydroxy-tetrahydrodipicolinate synthase (EC 4.3.3.7). Genes: dapA (FPFC_021020, A0A3F3GSZ8)
  L-aspartate 4-semialdehyde + pyruvate = (2S,4S)-4-hydroxy-2,3,4,5-tetrahydrodipicolinate + H2O + H(+) [RHEA:34171]

Sub-pathway: L-lysine from DL-2,6-diaminopimelate
Step 1 of 1: diaminopimelate decarboxylase (EC 4.1.1.20). Genes: lysA (FPFC_021050, A0A3F3GWP2)
  meso-2,6-diaminopimelate + H(+) = L-lysine + CO2 [RHEA:15101]

Sub-pathway: LL-2,6-diaminopimelate from (S)-tetrahydrodipicolinate (acetylase route)
Step 1 of 3: tetrahydrodipicolinate N-acetyltransferase (EC 2.3.1.89). Genes: dapD (FPFC_021040, A0A3F3GT01)
  (S)-2,3,4,5-tetrahydrodipicolinate + acetyl-CoA + H2O = L-2-acetamido-6-oxoheptanedioate + CoA [RHEA:13085]
Step 3 of 3: N-acetyldiaminopimelate deacetylase (EC 3.5.1.47). Genes: FPFC_021030 (A0A3F3GT57)
  N-acetyl-(2S,6S)-2,6-diaminopimelate + H2O = (2S,6S)-2,6-diaminopimelate + acetate [RHEA:20405]
